A KEGG organism pathway
Organism: Mycolicibacterium vanbaalenii (Prokaryotes > Bacteria > Actinomycetota > Mycolicibacterium)
Genes are placed on KEGG's reference pathway by orthology. The organism may not use every step.

## Reaction sequence 1
1. Pyruvate => (S)-2-Acetolactate. (S)-2-Acetolactate + CO2 <=> 2 Pyruvate (R00226, EC 2.2.1.6). Catalysed by acetolactate synthase I/II/III large subunit: Mvan_1352, Mvan_2122, Mvan_4954, Mvan_5213; acetolactate synthase I/III small subunit: Mvan_2123.
2. (S)-2-Acetolactate <=> 3-Hydroxy-3-methyl-2-oxobutanoic acid (R05071, EC 1.1.1.86). Catalysed by ketol-acid reductoisomerase: Mvan_2124.
3. 3-Hydroxy-3-methyl-2-oxobutanoic acid <=> (R)-2,3-Dihydroxy-3-methylbutanoate. (R)-2,3-Dihydroxy-3-methylbutanoate + NADP+ <=> 3-Hydroxy-3-methyl-2-oxobutanoic acid + NADPH + H+ (R04440, EC 1.1.1.86). Catalysed by ketol-acid reductoisomerase: Mvan_2124.
  Alternative to steps 2-3: (S)-2-Acetolactate => (R)-2,3-Dihydroxy-3-methylbutanoate. (R)-2,3-Dihydroxy-3-methylbutanoate + NADP+ <=> (S)-2-Acetolactate + NADPH + H+ (R04439, EC 1.1.1.86). Catalysed by ketol-acid reductoisomerase: Mvan_2124.
4. (R)-2,3-Dihydroxy-3-methylbutanoate => 3-Methyl-2-oxobutanoic acid. (R)-2,3-Dihydroxy-3-methylbutanoate <=> 3-Methyl-2-oxobutanoic acid + H2O (R04441, EC 4.2.1.9). Catalysed by dihydroxy-acid dehydratase: Mvan_0173, Mvan_1161.
5. 3-Methyl-2-oxobutanoic acid => L-Valine. L-Valine + 2-Oxoglutarate <=> 3-Methyl-2-oxobutanoic acid + L-Glutamate (R01214, EC 2.6.1.42). Catalysed by branched-chain amino acid aminotransferase: Mvan_3573, Mvan_4516.
6. New starting compound: 2-Oxobutanoate => (S)-2-Aceto-2-hydroxybutanoate. Pyruvate + 2-Oxobutanoate <=> (S)-2-Aceto-2-hydroxybutanoate + CO2 (R08648, EC 2.2.1.6). Catalysed by acetolactate synthase I/II/III large subunit: Mvan_1352, Mvan_2122, Mvan_4954, Mvan_5213; acetolactate synthase I/III small subunit: Mvan_2123.
7. (S)-2-Aceto-2-hydroxybutanoate <=> (R)-3-Hydroxy-3-methyl-2-oxopentanoate (R05069, EC 1.1.1.86). Catalysed by ketol-acid reductoisomerase: Mvan_2124.
8. (R)-3-Hydroxy-3-methyl-2-oxopentanoate <=> (R)-2,3-Dihydroxy-3-methylpentanoate. (R)-2,3-Dihydroxy-3-methylpentanoate + NADP+ <=> (R)-3-Hydroxy-3-methyl-2-oxopentanoate + NADPH + H+ (R05068, EC 1.1.1.86). Catalysed by ketol-acid reductoisomerase: Mvan_2124.
9. (R)-2,3-Dihydroxy-3-methylpentanoate => (S)-3-Methyl-2-oxopentanoic acid. (R)-2,3-Dihydroxy-3-methylpentanoate <=> (S)-3-Methyl-2-oxopentanoic acid + H2O (R05070, EC 4.2.1.9). Catalysed by dihydroxy-acid dehydratase: Mvan_0173, Mvan_1161.
10. (S)-3-Methyl-2-oxopentanoic acid => L-Isoleucine. L-Isoleucine + 2-Oxoglutarate <=> (S)-3-Methyl-2-oxopentanoic acid + L-Glutamate (R02199, EC 2.6.1.42). Catalysed by branched-chain amino acid aminotransferase: Mvan_3573, Mvan_4516.

## Reaction sequence 2
1. 3-Methyl-2-oxobutanoic acid + Acetyl-CoA => alpha-Isopropylmalate. alpha-Isopropylmalate + CoA <=> Acetyl-CoA + 3-Methyl-2-oxobutanoic acid + H2O (R01213, EC 2.3.3.13). Catalysed by 2-isopropylmalate synthase: Mvan_5515.
2. alpha-Isopropylmalate <=> (2R,3S)-3-Isopropylmalate. alpha-Isopropylmalate <=> 2-Isopropylmaleate + H2O (R03968, EC 4.2.1.33). Catalysed by 3-isopropylmalate/(R)-2-methylmalate dehydratase large subunit: Mvan_2135; 3-isopropylmalate/(R)-2-methylmalate dehydratase small subunit: Mvan_2136. Then: (2R,3S)-3-Isopropylmalate <=> 2-Isopropylmaleate + H2O (R04001, EC 4.2.1.33). Catalysed by 3-isopropylmalate/(R)-2-methylmalate dehydratase large subunit: Mvan_2135; 3-isopropylmalate/(R)-2-methylmalate dehydratase small subunit: Mvan_2136.
3. (2R,3S)-3-Isopropylmalate => 4-Methyl-2-oxopentanoate. (2R,3S)-3-Isopropylmalate + NAD+ <=> (2S)-2-Isopropyl-3-oxosuccinate + NADH + H+ (R04426, EC 1.1.1.85). Catalysed by 3-isopropylmalate dehydrogenase: Mvan_2129. Then: 4-Methyl-2-oxopentanoate + CO2 <=> (2S)-2-Isopropyl-3-oxosuccinate (R01652). Non-enzymatic.

## Reaction sequence 3 (genes listed for only part of it)
1. Pyruvate => (R)-2-Methylmalate. Reaction R07399. No gene is listed for this step.
2. (R)-2-Methylmalate => 2-Methylmaleate. (R)-2-Methylmalate <=> 2-Methylmaleate + H2O (R03896, EC 4.2.1.35). Catalysed by 3-isopropylmalate/(R)-2-methylmalate dehydratase large subunit: Mvan_2135; 3-isopropylmalate/(R)-2-methylmalate dehydratase small subunit: Mvan_2136.
3. 2-Methylmaleate => D-erythro-3-Methylmalate. 2-Methylmaleate + H2O <=> D-erythro-3-Methylmalate (R03898, EC 4.2.1.35). Catalysed by 3-isopropylmalate/(R)-2-methylmalate dehydratase large subunit: Mvan_2135; 3-isopropylmalate/(R)-2-methylmalate dehydratase small subunit: Mvan_2136.
4. D-erythro-3-Methylmalate => 2-Oxobutanoate. 2-Oxobutanoate + CO2 + NADH + H+ <=> D-erythro-3-Methylmalate + NAD+ (R00994, EC 1.1.1.85). Catalysed by 3-isopropylmalate dehydrogenase: Mvan_2129.

## Further reactions
  L-Threonine => 2-Oxobutanoate. L-Threonine <=> 2-Oxobutanoate + Ammonia (R00996, EC 4.3.1.19). Catalysed by threonine dehydratase: Mvan_2783, Mvan_3022.
  3-Methyl-2-oxobutanoic acid <=> L-Valine. L-Valine + Pyruvate <=> 3-Methyl-2-oxobutanoic acid + L-Alanine (R01215, EC 2.6.1.66). Catalysed by alanine-synthesizing transaminase: Mvan_0618.
  L-Leucine <=> 4-Methyl-2-oxopentanoate. L-Leucine + 2-Oxoglutarate <=> 4-Methyl-2-oxopentanoate + L-Glutamate (R01090, EC 2.6.1.42). Catalysed by branched-chain amino acid aminotransferase: Mvan_3573, Mvan_4516.

## Compounds on the reference map, across all species
Pyruvate; Acetyl-CoA; 2-Oxobutanoate; L-Leucine; 3-Methyl-2-oxobutanoic acid; L-Valine; L-Threonine; 4-Methyl-2-oxopentanoate; L-Isoleucine; (S)-3-Methyl-2-oxopentanoic acid; 2-Methylmaleate; alpha-Isopropylmalate; (R)-2-Methylmalate; 2-Isopropylmaleate; 3-Hydroxy-3-methyl-2-oxobutanoic acid; (2S)-2-Isopropyl-3-oxosuccinate; (R)-2,3-Dihydroxy-3-methylbutanoate; (2R,3S)-3-Isopropylmalate; (S)-2-Aceto-2-hydroxybutanoate; (R)-2,3-Dihydroxy-3-methylpentanoate; (S)-2-Acetolactate; D-erythro-3-Methylmalate; (R)-3-Hydroxy-3-methyl-2-oxopentanoate

The pathway described above: Valine, leucine and isoleucine biosynthesis - Mycolicibacterium vanbaalenii
KEGG pathway mva00290
Class: Metabolism > Amino acid metabolism

## Modules complete in this genome
  Valine/isoleucine biosynthesis, pyruvate => valine / 2-oxobutanoate => isoleucine (M00019)
  Isoleucine biosynthesis, threonine => 2-oxobutanoate => isoleucine (M00570)
  Leucine biosynthesis, 2-oxoisovalerate => 2-oxoisocaproate (M00432)
